Tp2g14400 targets
Thellungiella parvula, PlantRegMap

Method: promoter motif matches that lie in conserved elements or pass the FunTFBS conservation filter

Targets with a functional binding site (FunTFBS) (18):
Tp1g28530, Tp2g26250, Tp6g25620, Tp3g00070, Tp3g03010, Tp6g17550, Tp6g25610, Tp4g07550, Tp1g02380, Tp3g01900, Tp6g04750, Tp5g01990, Tp7g29740, Tp7g00820, Tp6g14100, Tp4g23960, Tp1g06940, Tp6g04700

Targets with a motif in a conserved element (34):
Tp7g33360, Tp3g03380, Tp7g09390, Tp6g00550, Tp1g36220, Tp4g01570, Tp7g29570, Tp2g25150, Tp7g16310, Tp5g02920, Tp2g13470, Tp2g03830, Tp3g03920, Tp1g34360, Tp3g19420, Tp2g05330, Tp3g00060, Tp5g30360, Tp6g25710, Tp5g27970, Tp4g03260, Tp6g00540, Tp1g08370, Tp3g33030, Tp5g31480,
Tp1g26160, Tp5g13790, Tp7g01660, Tp3g26310, Tp6g25700, Tp1g04570, Tp1g15800, Tp2g24000, Tp6g33560
